One subsystem of EMBL GEMs Chitinophaga costaii A37T2, a genome-scale metabolic model of Chitinophaga costaii A37T2: 3 reactions and 2 genes.
The model file names no subsystems; reactions are grouped by the subsystem or pathway that their identifiers have in BiGG, VMH, KEGG or MetaCyc, so a group may be only a fragment of its pathway.

1. L-2,3,4,5-tetrahydrodipicolinate N2-acetyltransferase, EC 2.3.1.89
   Acetyl-CoA + H2O + 2,3,4,5-Tetrahydrodipicolinate -> CoA + N-Acetyl-L-2-amino-6-oxopimelate  (cytosol)
   Genes: WP_089714023.1

2. E N-acetyl-L,L-diaminopimelate aminotransferase, EC 2.6.1.-
   L-Glutamate + N-Acetyl-L-2-amino-6-oxopimelate <-> 2-Oxoglutarate + N6-Acetyl-LL-2,6-diaminoheptanedioate  (cytosol)
   Genes: WP_089712059.1

3. N-acetyl-L,L-diaminopimelate deacetylase, EC 3.5.1.47
   H2O + N6-Acetyl-LL-2,6-diaminoheptanedioate <-> LL-2,6-Diaminoheptanedioate + Acetate  (cytosol)

Subsystem: Lysine biosynthesis